# Phytohormone action > auxin > biosynthesis > indole-3-pyruvic acid (IPyA) pathway

Organism: Glycine max
Source: MapMan bin assignment (MapMan store resource 533)

Phytohormone action > auxin > biosynthesis > indole-3-pyruvic acid (IPyA) pathway > tryptophan aminotransferase (6):
- LOC100803246 (L-tryptophan--pyruvate aminotransferase 1)
- LOC100801447 (L-tryptophan--pyruvate aminotransferase 1)
- LOC100807013 (tryptophan aminotransferase-related protein 2)
- LOC100777098 (tryptophan aminotransferase-related protein 2)
- LOC100818522 (tryptophan aminotransferase-related protein 2)
- LOC100820582 (tryptophan aminotransferase-related protein 2)

Phytohormone action > auxin > biosynthesis > indole-3-pyruvic acid (IPyA) pathway > flavin-dependent monooxygenase (YUCCA) (24):
- LOC100776106 (indole-3-pyruvate monooxygenase YUCCA2)
- LOC100777958 (flavin-containing monooxygenase YUCCA10-like)
- LOC100778306 (probable indole-3-pyruvate monooxygenase YUCCA10)
- LOC100780917 (indole-3-pyruvate monooxygenase YUCCA6)
- LOC100783701 (indole-3-pyruvate monooxygenase YUCCA2)
- LOC100789347 (probable indole-3-pyruvate monooxygenase YUCCA4)
- LOC100791507 (indole-3-pyruvate monooxygenase YUCCA2)
- LOC100793803 (probable indole-3-pyruvate monooxygenase YUCCA4)
- LOC100796169 (probable indole-3-pyruvate monooxygenase YUCCA5)
- LOC100798190 (probable indole-3-pyruvate monooxygenase YUCCA5)
- LOC100798781 (probable indole-3-pyruvate monooxygenase YUCCA4)
- LOC100799546 (indole-3-pyruvate monooxygenase YUCCA6)
- LOC100801203 (probable indole-3-pyruvate monooxygenase YUCCA11)
- LOC100804746 (indole-3-pyruvate monooxygenase YUCCA6)
- LOC100805817 (probable indole-3-pyruvate monooxygenase YUCCA10)
- LOC100807325 (probable indole-3-pyruvate monooxygenase YUCCA5)
- LOC100808651 (indole-3-pyruvate monooxygenase YUCCA6)
- LOC100813983 (probable indole-3-pyruvate monooxygenase YUCCA7)
- LOC100818280 (probable indole-3-pyruvate monooxygenase YUCCA4)
- LOC100818345 (probable indole-3-pyruvate monooxygenase YUCCA3)
- LOC100818396 (probable indole-3-pyruvate monooxygenase YUCCA10)
- LOC100819987 (probable indole-3-pyruvate monooxygenase YUCCA5)
- LOC102668138 (probable indole-3-pyruvate monooxygenase YUCCA10)
- YUC2A (indole-3-pyruvate monooxygenase YUCCA2)

Identifier: 11.2.1.1
Parent bin: Phytohormone action > auxin > biosynthesis
Child terms with annotated genes: Phytohormone action > auxin > biosynthesis > indole-3-pyruvic acid (IPyA) pathway > tryptophan aminotransferase (6); Phytohormone action > auxin > biosynthesis > indole-3-pyruvic acid (IPyA) pathway > flavin-dependent monooxygenase (YUCCA) (24)
